Pentose phosphate pathway in Bombycilla garrulus

Class: Carbohydrate degradation. Proteins placed by automatic annotation (unreviewed entries).

Sub-pathway: D-ribose 5-phosphate from D-ribulose 5-phosphate (non-oxidative stage)
Step 1 of 1: ribose-5-phosphate isomerase (EC 5.3.1.6). Genes: Rpia (BOMGAR_R02578, A0A7L1M073)
  aldehydo-D-ribose 5-phosphate = D-ribulose 5-phosphate [RHEA:14657]

Sub-pathway: D-glyceraldehyde 3-phosphate and beta-D-fructose 6-phosphate from D-ribose 5-phosphate and D-xylulose 5-phosphate (non-oxidative stage)
Step 2 of 3: transaldolase (EC 2.2.1.2). Genes: Taldo1 (BOMGAR_R05951, A0A7L1MPY0)
  D-sedoheptulose 7-phosphate + D-glyceraldehyde 3-phosphate = D-erythrose 4-phosphate + beta-D-fructose 6-phosphate [RHEA:17053]

Sub-pathway: D-ribulose 5-phosphate from D-glucose 6-phosphate (oxidative stage)
Step 3 of 3: phosphogluconate dehydrogenase (NADP(+)-dependent, decarboxylating) (EC 1.1.1.44). Genes: Pgd (BOMGAR_R09136, A0A7L1MQQ6)
  6-phospho-D-gluconate + NADP(+) = D-ribulose 5-phosphate + CO2 + NADPH [RHEA:10116]

Not placed at a step:
Other members. Genes: H6pd (BOMGAR_R09131, A0A7L1MNL4)
